Quorum sensing - Corynebacterium hindlerae
KEGG pathway chin02024
Organism: Corynebacterium hindlerae (Prokaryotes > Bacteria > Actinomycetota > Corynebacterium)
Genes are placed on KEGG's reference pathway by orthology. The organism may not use every step.
Class: Cellular Processes > Cellular community - prokaryotes

Interactions and regulation (reference wiring, genes placed by orthology)
  J5O04_01780 [luxS] is linked to R-THMF (relation type not given).

Genes
  J5O04_01780: S-ribosylhomocysteine lyase [K07173; EC 4.4.1.21]
  J5O04_01605: chorismate-binding protein [K01657; EC 4.1.3.27]
  J5O04_01600: gamma-glutamyl-gamma-aminobutyrate hydrolase family protein [K01658; EC 4.1.3.27]
  J5O04_05870: 3-deoxy-7-phosphoheptulonate synthase [K01626; EC 2.5.1.54]
  J5O04_09845: 3-deoxy-7-phosphoheptulonate synthase class II [K01626; EC 2.5.1.54]
  J5O04_03050: long-chain fatty acid--CoA ligase [K01897; EC 6.2.1.3]
  J5O04_03055: long-chain fatty acid--CoA ligase [K01897; EC 6.2.1.3]
  J5O04_10320: long-chain fatty acid--CoA ligase [K01897; EC 6.2.1.3]
  J5O04_02705: Crp/Fnr family transcriptional regulator [K10914]
  ribD (J5O04_07800): bifunctional diaminohydroxyphosphoribosylaminopyrimidine deaminase/5-amino-6-(5-phosphoribosylamino)uracil reductase RibD [K11752; EC 3.5.4.26, 1.1.1.193]
  J5O04_06055: ABC transporter substrate-binding protein [K15580]
  J5O04_06060: ABC transporter permease [K15581]
  J5O04_06065: ABC transporter permease [K15582]
  J5O04_06070: ABC transporter ATP-binding protein [K10823, K15583]
  J5O04_07545: peptide ABC transporter [K02035]
  J5O04_08845: ABC transporter substrate-binding protein [K02035]
  J5O04_10395: ABC transporter substrate-binding protein [K02035]
  J5O04_08850: ABC transporter permease [K02033]
  J5O04_10400: ABC transporter permease [K02033]
  J5O04_11450: ABC transporter permease [K02033]
  J5O04_08855: dipeptide/oligopeptide/nickel ABC transporter permease/ATP-binding protein [K02031]
  J5O04_10405: ABC transporter permease [K02034]
  J5O04_11455: dipeptide/oligopeptide/nickel ABC transporter permease/ATP-binding protein [K02031]
  J5O04_10410: ABC transporter ATP-binding protein [K02031]
  J5O04_08860: ATP-binding cassette domain-containing protein [K02032]
  J5O04_11460: ABC transporter ATP-binding protein [K02032]
  yidC (J5O04_01460): membrane protein insertase YidC [K03217]
  yidC (J5O04_02375): membrane protein insertase YidC [K03217]
  secE (J5O04_03350): preprotein translocase subunit SecE [K03073]
  secG (J5O04_07860): preprotein translocase subunit SecG [K03075]
  secY (J5O04_03670): preprotein translocase subunit SecY [K03076]
  secA (J5O04_04625): preprotein translocase subunit SecA [K03070; EC 7.4.2.8]
  secA2 (J5O04_08500): accessory Sec system translocase SecA2 [K03070; EC 7.4.2.8]
  ftsY (J5O04_06630): signal recognition particle-docking protein FtsY [K03110]
  ffh (J5O04_06645): signal recognition particle protein [K03106; EC 3.6.5.4]
